Cellular respiration > oxidative phosphorylation > NADH dehydrogenase complex > non-core modules > alpha subcomplex > component NDUFA13
Lolium perenne, MapMan bin assignment (PLAZA 5.0)

Identifier: 2.4.1.4.1.10
Parent bin: Cellular respiration > oxidative phosphorylation > NADH dehydrogenase complex > non-core modules > alpha subcomplex

Genes assigned to this bin (1):
- V3.Lp_chr4_0G24702
